MapMan bin: RNA biosynthesis > DNA-dependent RNA polymerase (Pol) complexes > Pol II catalytic components
Species: Triticum turgidum
Database: MapMan bin assignment (PLAZA 5.0)
Identifier: 15.1.2
Parent bin: RNA biosynthesis > DNA-dependent RNA polymerase (Pol) complexes
Child terms with annotated genes: RNA biosynthesis > DNA-dependent RNA polymerase (Pol) complexes > Pol II catalytic components > subunit 1 (7); RNA biosynthesis > DNA-dependent RNA polymerase (Pol) complexes > Pol II catalytic components > subunit 2 (2)

RNA biosynthesis > DNA-dependent RNA polymerase (Pol) complexes > Pol II catalytic components > subunit 1 (7):
TRITD7Av1G058330, TRITD2Bv1G265150, TRITD2Av1G295860, TRITD7Bv1G114330, TRITD7Bv1G035060, TRITD5Av1G235020, TRITD7Av1G154650

RNA biosynthesis > DNA-dependent RNA polymerase (Pol) complexes > Pol II catalytic components > subunit 2 (2):
TRITD5Av1G198880 TRITD5Bv1G192360
